Organism: Erigeron canadensis
Source: MapMan bin assignment (PLAZA 5.0)

Component OEC33/PsbO (2):
ECA232G2953, ECA238G1538

Component OEC23/PsbP (2):
ECA234G0286, ECA246G2888

Component OEC16/PsbQ (1):
ECA248G1673

MapMan bin: Photosynthesis > photophosphorylation > photosystem II > PS-II complex > oxygen-evolving center (OEC) extrinsic components
Identifier: 1.1.1.2.2
Parent bin: Photosynthesis > photophosphorylation > photosystem II > PS-II complex
Child terms with annotated genes: Photosynthesis > photophosphorylation > photosystem II > PS-II complex > oxygen-evolving center (OEC) extrinsic components > component OEC33/PsbO (2); Photosynthesis > photophosphorylation > photosystem II > PS-II complex > oxygen-evolving center (OEC) extrinsic components > component OEC23/PsbP (2); Photosynthesis > photophosphorylation > photosystem II > PS-II complex > oxygen-evolving center (OEC) extrinsic components > component OEC16/PsbQ (1)
